Organism: Triticum aestivum
Source: PlantRegMap

Genes with the motif in their promoter (660):
EPlTAEG00000000426, EPlTAEG00000000671, EPlTAEG00000000886, EPlTAEG00000000895, EPlTAEG00000001254, EPlTAEG00000001302, EPlTAEG00000001529, EPlTAEG00000001763, EPlTAEG00000002093, EPlTAEG00000002175, EPlTAEG00000002401, EPlTAEG00000002504, EPlTAEG00000002623, EPlTAEG00000003052, EPlTAEG00000003409, EPlTAEG00000003823, EPlTAEG00000003861, EPlTAEG00000003902, EPlTAEG00000003958, EPlTAEG00000004141, EPlTAEG00000004378, EPlTAEG00000004587, EPlTAEG00000004646, EPlTAEG00000004868, EPlTAEG00000005006,
EPlTAEG00000005271, EPlTAEG00000005328, EPlTAEG00000005665, EPlTAEG00000006075, EPlTAEG00000006275, EPlTAEG00000006585, EPlTAEG00000006598, EPlTAEG00000006620, EPlTAEG00000007403, EPlTAEG00000007485, EPlTAEG00000007742, EPlTAEG00000007843, EPlTAEG00000008087, EPlTAEG00000008249, EPlTAEG00000008307, EPlTAEG00000008325, EPlTAEG00000008385, EPlTAEG00000008509, EPlTAEG00000008673, EPlTAEG00000008805, EPlTAEG00000008945, EPlTAEG00000009215, EPlTAEG00000009293, EPlTAEG00000009475, TRAES3BF003200010CFD_g,
TRAES3BF007300570CFD_g, TRAES3BF010400240CFD_g, TRAES3BF010400360CFD_g, TRAES3BF010600150CFD_g, TRAES3BF011100030CFD_g, TRAES3BF011100170CFD_g, TRAES3BF020100160CFD_g, TRAES3BF020800010CFD_TG, TRAES3BF020900010CFD_TG, TRAES3BF022600010CFD_g, TRAES3BF022700030CFD_g, TRAES3BF023900060CFD_g, TRAES3BF024700060CFD_g, TRAES3BF024700240CFD_g, TRAES3BF029300010CFD_g, TRAES3BF030900020CFD_g, TRAES3BF033900050CFD_g, TRAES3BF039300110CFD_g, TRAES3BF044000160CFD_g, TRAES3BF044200130CFD_g, TRAES3BF045100010CFD_g, TRAES3BF045500070CFD_g, TRAES3BF045500140CFD_g, TRAES3BF045700020CFD_g, TRAES3BF051600070CFD_g,
TRAES3BF052200020CFD_g, TRAES3BF052800020CFD_g, TRAES3BF058400040CFD_g, TRAES3BF061100160CFD_g, TRAES3BF064500080CFD_g, TRAES3BF065600010CFD_ncg, TRAES3BF066000030CFD_g, TRAES3BF068500090CFD_g, TRAES3BF070900030CFD_g, TRAES3BF073300020CFD_g, TRAES3BF077300030CFD_g, TRAES3BF080100100CFD_g, TRAES3BF082000050CFD_g, TRAES3BF082500080CFD_g, TRAES3BF082600050CFD_TG, TRAES3BF089500060CFD_g, TRAES3BF090700050CFD_g, TRAES3BF091400050CFD_g, TRAES3BF091400150CFD_g, TRAES3BF091900030CFD_g, TRAES3BF092000140CFD_g, TRAES3BF093200020CFD_g, TRAES3BF099600180CFD_g, TRAES3BF111600050CFD_g, TRAES3BF111600060CFD_g,
TRAES3BF111600110CFD_g, TRAES3BF111600120CFD_g, TRAES3BF111600150CFD_g, TRAES3BF115000080CFD_g, TRAES3BF115600220CFD_g, TRAES3BF116700010CFD_NCG, TRAES3BF128500070CFD_g, TRAES3BF128500080CFD_g, TRAES3BF128500100CFD_g, TRAES3BF129300010CFD_g, TRAES3BF133600010CFD_TG, TRAES3BF136700080CFD_g, TRAES3BF142900010CFD_g, TRAES3BF267400010CFD_g, TRAES3BF272900010CFD_g, TRAES3BF276100010CFD_g, TRAES3BF279600050CFD_g, Traes_1AL_058A93450, Traes_1AL_06FED2723, Traes_1AL_123EE6854, Traes_1AL_2EE300C85, Traes_1AL_31EE3550E, Traes_1AL_4D9D319D3, Traes_1AL_A0B81FF76, Traes_1AL_A16202A31,
Traes_1AL_BC9FE23A9, Traes_1AL_BF744E9B1, Traes_1AL_C7C9FD255, Traes_1AL_FA71ABE56, Traes_1AL_FD2F7FEE3, Traes_1AL_FD7448458, Traes_1AL_FE11953B2, Traes_1AS_5ECBE30EA, Traes_1AS_90426254D, Traes_1AS_F3EAEC435, Traes_1BL_2B7961A65, Traes_1BL_464277619, Traes_1BL_4FBC07444, Traes_1BL_50723B2C8, Traes_1BL_519739BE4, Traes_1BL_6B9E617F7, Traes_1BL_72808D4CB, Traes_1BL_7B1831D79, Traes_1BL_8342F9575, Traes_1BL_A970C9186, Traes_1BL_B15E6DF46, Traes_1BL_B15E6DF461, Traes_1BL_B4D955976, Traes_1BL_C21B7C658, Traes_1BL_C94CBC376,
Traes_1BL_CC5F2A1BD, Traes_1BL_CC5F2A1BD1, Traes_1BL_D510923C2, Traes_1BL_DBC65131C, Traes_1BL_DEA065330, Traes_1BL_E1C2BEBE7, Traes_1BS_0626E8DE7, Traes_1BS_081FAB9CA, Traes_1BS_215525F54, Traes_1BS_336C90B81, Traes_1BS_4BA296C26, Traes_1BS_4FDF18BEF, Traes_1BS_52F0DAD1E1, Traes_1BS_7C1BEB3FF, Traes_1BS_A946C6630, Traes_1BS_B52288482, Traes_1BS_DCB303177, Traes_1BS_EAEF5F7A61, Traes_1BS_F226DF9B4, Traes_1BS_F25D02BF4, Traes_1DL_0E4BA3B9A, Traes_1DL_24C51F870, Traes_1DL_42AF2107B, Traes_1DL_4B70D0EAC, Traes_1DL_5784EAE59,
Traes_1DL_5ACBC5D09, Traes_1DL_645A2ECC0, Traes_1DL_6506152C8, Traes_1DL_717DA8B3F, Traes_1DL_7A2A028A3, Traes_1DL_8D7CE3666, Traes_1DL_9ACB9CE23, Traes_1DL_A0C209C4F, Traes_1DL_B1B8ADCC3, Traes_1DL_B503A6C26, Traes_1DL_C420A4A4E, Traes_1DL_C509C7DC4, Traes_1DL_C875BF063, Traes_1DL_FB125A9AA, Traes_1DS_1985D8B8B, Traes_1DS_383BB6F7A, Traes_1DS_6F2879364, Traes_1DS_864DC5062, Traes_2AL_0B490D7DD, Traes_2AL_0CFD876A9, Traes_2AL_158F8EE88, Traes_2AL_176C953B9, Traes_2AL_424016FF1, Traes_2AL_42B045FBC, Traes_2AL_44B0F2E5E,
Traes_2AL_510845650, Traes_2AL_666CD05C0, Traes_2AL_705FD974D, Traes_2AL_7533C8057, Traes_2AL_77F70A60C, Traes_2AL_C13CD3ECB, Traes_2AL_C3AFDEEBB, Traes_2AL_C51BB91CC, Traes_2AL_CD41BAC42, Traes_2AL_CFC315813, Traes_2AL_D19E25366, Traes_2AL_DB34A43DD, Traes_2AL_DE6894419, Traes_2AL_E14DBCFFE, Traes_2AL_E1CE84FD9, Traes_2AL_E73F95980, Traes_2AL_ED56E8D10, Traes_2AL_F5ACDF602, Traes_2AL_FC6DD1383, Traes_2AS_131C4C526, Traes_2AS_174193654, Traes_2AS_2515A52E9, Traes_2AS_28D176627, Traes_2AS_5273120F4, Traes_2AS_637D8F256,
Traes_2AS_649416544, Traes_2AS_6C89A3064, Traes_2AS_7631F6B07, Traes_2AS_78F269789, Traes_2AS_7C177F9DB, Traes_2AS_8623E1AB9, Traes_2AS_87EF37490, Traes_2AS_88A2E1E19, Traes_2AS_88F7D4D96, Traes_2AS_B45C771F0, Traes_2AS_C24F72BD8, Traes_2AS_CF67B6097, Traes_2AS_EBCD1C99B, Traes_2AS_FACC395EF, Traes_2BL_0021AA419, Traes_2BL_0574E1B45, Traes_2BL_07C9811CB, Traes_2BL_181134445, Traes_2BL_185ED969B, Traes_2BL_1ED24661E, Traes_2BL_21BEB1963, Traes_2BL_23678833C, Traes_2BL_26727A61C, Traes_2BL_2A038CE73, Traes_2BL_312F06C61,
Traes_2BL_34C8D58E2, Traes_2BL_3B40ADBC3, Traes_2BL_3DE584535, Traes_2BL_6E1115609, Traes_2BL_70963418B, Traes_2BL_769B7EAAF, Traes_2BL_8FF6FF942, Traes_2BL_A1F2BF8FC, Traes_2BL_B9538B34A, Traes_2BL_BFCA62489, Traes_2BL_C2E7D2B9D, Traes_2BL_C80835336, Traes_2BL_CF47A74CC, Traes_2BL_D9D644AE3, Traes_2BL_E02A83F66, Traes_2BL_E25CAC0B3, Traes_2BL_EADC17211, Traes_2BL_FDFA55060, Traes_2BS_15744CFD6, Traes_2BS_221659629, Traes_2BS_28B8447B8, Traes_2BS_425B98155, Traes_2BS_480F818C8, Traes_2BS_590A24E6A, Traes_2BS_6B969DD3E,
Traes_2BS_A7B1F0D7D, Traes_2BS_B58B50321, Traes_2BS_B83FBBF5B, Traes_2BS_CB7949E42, Traes_2BS_D527C806E, Traes_2BS_E67494A11, Traes_2BS_E8E5ED03B, Traes_2BS_E9169994C, Traes_2DL_17A4523CD, Traes_2DL_1C3819DB2, Traes_2DL_240A56F39, Traes_2DL_314DB12001, Traes_2DL_44552FCF2, Traes_2DL_4C7EBA068, Traes_2DL_4D260CDD4, Traes_2DL_615C1AD51, Traes_2DL_709C81859, Traes_2DL_8AC61BC73, Traes_2DL_8BF5C6D4F, Traes_2DL_8D010DF80, Traes_2DL_91E1DF985, Traes_2DL_B37EC8078, Traes_2DL_D91375EDB, Traes_2DL_EA1297A24, Traes_2DL_EA70E2EB5,
Traes_2DL_F2F7C43CE, Traes_2DS_163887526, Traes_2DS_4A3C77BC3, Traes_2DS_61CF31341, Traes_2DS_82138AABF, Traes_2DS_84B0B1272, Traes_2DS_87EBC0D01, Traes_2DS_895D44BD6, Traes_2DS_8B6A73B45, Traes_2DS_9D2865871, Traes_2DS_A8882442F, Traes_2DS_B91C60501, Traes_2DS_B91C605011, Traes_2DS_E2371AC45, Traes_2DS_E2409D8B1, Traes_3AL_0A46D679D, Traes_3AL_23076E509, Traes_3AL_3ACAED752, Traes_3AL_5A32673FC, Traes_3AL_6E16C8167, Traes_3AL_7F6DCF073, Traes_3AL_B6BD00A35, Traes_3AL_BA3282492, Traes_3AL_BC92FD650, Traes_3AL_C86B3A863,
Traes_3AL_F6A0F0677, Traes_3AL_FED51E346, Traes_3AS_1870C75C2, Traes_3AS_1870C75C21, Traes_3AS_2B0C4B080, Traes_3AS_4C97FEA56, Traes_3AS_5716BA6C1, Traes_3AS_59FF0B1BD, Traes_3AS_5ACE63418, Traes_3AS_620BD6EA9, Traes_3AS_97F6DDED0, Traes_3AS_C18A1DAA7, Traes_3AS_E331C067B, Traes_3B_08348F0C2, Traes_3B_631CEF092, Traes_3B_8187F4BBF, Traes_3B_8B9B2BEA1, Traes_3B_A6ED47B15, Traes_3B_C29DEF4A1, Traes_3B_F86EE5128, Traes_3DL_06192F9CF, Traes_3DL_1174C3707, Traes_3DL_19B93185D, Traes_3DL_1CCCB0069, Traes_3DL_3E215D878,
Traes_3DL_796C788F1, Traes_3DL_8B818F8EB, Traes_3DL_93EAF03F7, Traes_3DL_9FED8F6DC1, Traes_3DL_B659B660F, Traes_3DL_C00E5FDA9, Traes_3DL_C1FD5EB05, Traes_3DL_C81B58D98, Traes_3DS_767DC2DEB, Traes_3DS_A226C720F, Traes_3DS_F20CF3336, Traes_3DS_F7EB295C9, Traes_4AL_27FCF3D8A, Traes_4AL_2CBF8EFBF, Traes_4AL_35EEF70E4, Traes_4AL_42B8CC574, Traes_4AL_4547FCBE4, Traes_4AL_5E4CA8909, Traes_4AL_8BA51BBE8, Traes_4AL_8DE0CBE83, Traes_4AL_8E4545069, Traes_4AL_948151631, Traes_4AL_97D90E34C, Traes_4AL_AFF15F2E5, Traes_4AL_BE405B578,
Traes_4AL_BF13412D4, Traes_4AL_BFD24A892, Traes_4AL_CDEA91142, Traes_4AL_CF95F8A58, Traes_4AL_EBB1AE5C6, Traes_4AL_F4DF89084, Traes_4AL_F7D193897, Traes_4AS_508327B36, Traes_4AS_677C1A17A, Traes_4AS_8407C90D81, Traes_4AS_9450AD3F4, Traes_4AS_E7F252662, Traes_4AS_EECF41BA4, Traes_4AS_FE44F8BBD, Traes_4BL_03B8EA3BF, Traes_4BL_40A970E2C, Traes_4BL_42753F0C1, Traes_4BL_5406CAE71, Traes_4BL_8F005532B, Traes_4BL_9A3730016, Traes_4BL_AF807E1AC, Traes_4BL_BAB7E69F8, Traes_4BL_C74A9C0D0, Traes_4BL_CDCFB216C, Traes_4BL_E10E27E27,
Traes_4BL_F38A8C245, Traes_4BL_FF33CA4DE, Traes_4BS_088611AA4, Traes_4BS_23E4739D7, Traes_4BS_2B6A67E9F, Traes_4BS_345A10250, Traes_4BS_3BA45A792, Traes_4BS_57C731C4D, Traes_4BS_5C8EBCEB8, Traes_4BS_75DE8DFF7, Traes_4BS_B38C92CDF, Traes_4BS_C7227F9B7, Traes_4BS_E2F6D8493, Traes_4BS_E7CF77360, Traes_4DL_00E53881E, Traes_4DL_0E631805A, Traes_4DL_265F0BD38, Traes_4DL_26C60E33B, Traes_4DL_50DA216DF, Traes_4DL_54E14ABCB, Traes_4DL_59DFE7A4C, Traes_4DL_6A4397229, Traes_4DL_6C4C07D23, Traes_4DL_8C572B927, Traes_4DL_92929B323,
Traes_4DL_9992A99F2, Traes_4DL_B57A76D40, Traes_4DL_C081F2F9C, Traes_4DL_D45EA2CF0, Traes_4DL_E94B5B339, Traes_4DL_ED33A8070, Traes_4DL_F985E6433, Traes_4DL_FBD8C15BC, Traes_4DL_FF5792B98, Traes_4DL_FFF7A4E01, Traes_4DS_433A1A466, Traes_4DS_956E7A26B, Traes_4DS_99508C00B, Traes_4DS_9C01B536B, Traes_4DS_B0F4403F4, Traes_4DS_C1CF396FE, Traes_4DS_DA83A5E27, Traes_4DS_F24FED64E, Traes_5AL_156B388C2, Traes_5AL_15765F705, Traes_5AL_230E9CFDD, Traes_5AL_529C6D97B, Traes_5AL_538EC4C86, Traes_5AL_55A1DA70A, Traes_5AL_5A2A6E1FF,
Traes_5AL_5EEE80BD4, Traes_5AL_6D9620C16, Traes_5AL_6E98DE4DC, Traes_5AL_75E6A2F69, Traes_5AL_820518D2D, Traes_5AL_99EE27966, Traes_5AL_BC7DEEA21, Traes_5AL_CFA8EDF16, Traes_5AL_D3693900B, Traes_5AL_DC4F6F9EE, Traes_5AL_DD30903BD, Traes_5AL_DE0132804, Traes_5AS_2B56339E2, Traes_5AS_DC41069CE, Traes_5AS_E917CDEE6, Traes_5AS_FDCDBC783, Traes_5BL_185FFF233, Traes_5BL_4FFD33840, Traes_5BL_4FFD338401, Traes_5BL_52E065039, Traes_5BL_547E26013, Traes_5BL_69D724ED0, Traes_5BL_6DAC11BA3, Traes_5BL_A5532B750, Traes_5BL_BE27D9956,
Traes_5BL_BFD961CFA, Traes_5BL_C0FFD3B02, Traes_5BL_C14CECDAC, Traes_5BL_C294B5D04, Traes_5BL_E87471CC0, Traes_5BL_E92009521, Traes_5BL_ED9E423FA, Traes_5BL_FEA4A3A6E, Traes_5BS_017F8702A, Traes_5BS_181BFD74E, Traes_5BS_21B778BDB, Traes_5BS_2C00B0492, Traes_5BS_4C0AD2649, Traes_5BS_516ED77FA, Traes_5BS_78EC147D8, Traes_5BS_8560EC011, Traes_5BS_A5532B750, Traes_5BS_FF44610EF1, Traes_5DL_16C37F055, Traes_5DL_2DA727820, Traes_5DL_54583EFD1, Traes_5DL_63F6E8668, Traes_5DL_77ACCB8B9, Traes_5DL_7ACFC3249, Traes_5DL_97FE5E33B,
Traes_5DL_A8C92BAC1, Traes_5DL_B63272D9E1, Traes_5DL_CA6205A6B, Traes_5DL_CAA439D94, Traes_5DL_CE81982AA, Traes_5DL_EB4BBE4BF, Traes_5DL_EF92177BC, Traes_5DS_01D241425, Traes_5DS_42A1A9BAA, Traes_5DS_446974FE9, Traes_5DS_464E38624, Traes_5DS_4D101E56F, Traes_5DS_7722ED6BA, Traes_5DS_868637524, Traes_5DS_A4BB27E9F, Traes_5DS_AF9683914, Traes_5DS_BB388ED7C, Traes_5DS_CB97018C5, Traes_5DS_D8E0A42C7, Traes_5DS_DBD03AC91, Traes_5DS_DEAAAEFB7, Traes_5DS_DEFCEE0BB, Traes_5DS_ECC51503F, Traes_5DS_FB851A705, Traes_6AL_16A4DD1C7,
Traes_6AL_55A2DB2C6, Traes_6AL_5C48AC7D7, Traes_6AL_8C94AE87C, Traes_6AL_9E96652AC, Traes_6AL_AA1F91A44, Traes_6AL_AA4DC0068, Traes_6AL_BFB21AE09, Traes_6AL_CD95299CC, Traes_6AL_E963D52ED, Traes_6AL_ED19B39CA, Traes_6AL_F6620C224, Traes_6AS_18F0EEEE5, Traes_6AS_37D27137E, Traes_6AS_466C52F9E, Traes_6AS_606F61E8B, Traes_6AS_D2C4B6408, Traes_6AS_E5137D024, Traes_6AS_F8B0BC10E, Traes_6BL_1B2012597, Traes_6BL_259A31316, Traes_6BL_259A313161, Traes_6BL_2981FD934, Traes_6BL_4A7D479DB, Traes_6BL_5E2837471, Traes_6BL_71ABF50AC,
Traes_6BL_8E36C796D, Traes_6BL_9762E8C64, Traes_6BL_AE1972933, Traes_6BL_CB9510517, Traes_6BS_2C1B13754, Traes_6BS_56A7B216D, Traes_6BS_728C36699, Traes_6BS_853B1FA81, Traes_6BS_89BEE5440, Traes_6BS_AA4762A4C, Traes_6BS_ABF5A6C79, Traes_6DL_055AD81F4, Traes_6DL_0A287E82E, Traes_6DL_0A287E82E1, Traes_6DL_0CB0CD181, Traes_6DL_15E5D260B, Traes_6DL_31E70BF0E, Traes_6DL_36647E54A, Traes_6DL_38B41C198, Traes_6DL_67CB4B24E, Traes_6DL_A014E9069, Traes_6DL_D3EA19F4E, Traes_6DS_173E4335E, Traes_6DS_1CEB2385D, Traes_6DS_3159FF128,
Traes_6DS_6AA26AEEA, Traes_6DS_7976C9BB0, Traes_6DS_9A2599CC3, Traes_6DS_9E854E701, Traes_6DS_A3EFD9656, Traes_6DS_B5AEC0206, Traes_6DS_EC682031E, Traes_6DS_F72CFA0F6, Traes_7AL_135129885, Traes_7AL_21D5B8A6D, Traes_7AL_29CA73682, Traes_7AL_2E6A52773, Traes_7AL_3494CBFFA, Traes_7AL_39BF2068B, Traes_7AL_44206BE21, Traes_7AL_47158BA7C, Traes_7AL_50BCC8BA4, Traes_7AL_598B4735F, Traes_7AL_5A75D1F34, Traes_7AL_9F3DA9A7D, Traes_7AL_A33076690, Traes_7AL_B04A9065D, Traes_7AL_F0109DF7C, Traes_7AS_442779CF1, Traes_7AS_44BA3255B,
Traes_7AS_4E166C26F, Traes_7AS_563892127, Traes_7AS_A0F81D4C9, Traes_7AS_A7B291F8B, Traes_7AS_AC15BD745, Traes_7AS_E00EAE0C9, Traes_7AS_E00EAE0C91, Traes_7AS_E00EAE0C92, Traes_7BL_0CA5727C0, Traes_7BL_157367436, Traes_7BL_4815ACB6E, Traes_7BL_5AD965428, Traes_7BL_84073EDBB, Traes_7BL_994115D1B, Traes_7BL_ACB2904C2, Traes_7BL_CE48C2C01, Traes_7BL_D2BF5D4B2, Traes_7BL_DD9908851, Traes_7BL_E1BEEAB94, Traes_7BL_FFADC3D0B, Traes_7BS_07D7DA59D, Traes_7BS_13EA9BF78, Traes_7BS_380B16F8A, Traes_7BS_459DA852C, Traes_7BS_462DD3C32,
Traes_7BS_5A43527F91, Traes_7BS_9927262C2, Traes_7BS_AE28AAEF5, Traes_7BS_C08631356, Traes_7BS_D8113E434, Traes_7DL_20BFD8A19, Traes_7DL_40F8B159E1, Traes_7DL_52DA2E2DF, Traes_7DL_541062872, Traes_7DL_7DBDF8038, Traes_7DL_9869EC198, Traes_7DL_999E12D5D, Traes_7DL_9FD22324C, Traes_7DL_B3141A94A, Traes_7DL_E4240218E, Traes_7DL_EC9DA9A4E, Traes_7DL_F26A1EB70, Traes_7DS_01C7E3106, Traes_7DS_12FFF729B, Traes_7DS_2F5418BA0, Traes_7DS_3393E37FF, Traes_7DS_3E8479C28, Traes_7DS_4759ECAEF, Traes_7DS_5C5951784, Traes_7DS_5E8261598,
Traes_7DS_6D03F5225, Traes_7DS_7921E91F6, Traes_7DS_8AFA43440, Traes_7DS_8C56A29EA, Traes_7DS_98015182B, Traes_7DS_A088D07E7, Traes_7DS_A42728FFC, Traes_7DS_B010D4D1E, Traes_7DS_C3156CCF6, Traes_7DS_DA68E00EB

Regulon: Traes_5DL_1950C1FC2 targets
